Selenocompound metabolism in Gardnerella swidsinskii
Subsystem of 2792979.8 (emmamglass/bacterialvaginosis_interactions), a genome-scale metabolic model of Gardnerella swidsinskii. It holds 4 reactions and 11 genes.
The model file names no subsystems; reactions are grouped by the subsystem or pathway that their identifiers have in BiGG, VMH, KEGG or MetaCyc, so a group may be only a fragment of its pathway.
The model names genes by KEGG entries, such as rpe:RPE_1761. These are probably homologs, not this organism's own genes.

1. ATP:selenate adenylyltransferase (rxn23129_c), EC 2.7.7.4
   Selenate + ATP <=> PPi + Adenylylselenate  (cytosol)
   Genes: rpe:RPE_1761 or abq:ABAZ39_06030 or azt:TSH58p_03810 or pmob:HG718_01310 or pcay:FRD00_13355

2. 5-methyltetrahydropteroyltri-L-glutamate:L-selenohomocysteine Se-methyltransferase (rxn16206_c), EC 2.1.1.13, 2.1.1.14
   Selenohomocysteine + 5-Methyltetrahydropteroyltri-L-glutamate <=> Tetrahydropteroyltri-L-glutamate + Selenomethionine  (cytosol)
   Genes: gva:HMPREF0424_0934 or daa:AKL17_2636

3. Hydrogen selenide:NADP+ oxidoreductase (rxn32752_c), EC 1.8.1.-, 1.8.1.9
   Selenite + 3 NADPH + 4 H+ <=> Selenide + 3 H2O + 3 NADP  (cytosol)
   Genes: sfu:Sfum_3874 or gva:HMPREF0424_0054 or ffa:FFWV33_10370 or myv:G155_14230

4. methaneselenol:NADP+ oxidoreductase (rxn16213_c), EC 1.8.1.9
   Methylselenic acid + 2 NADPH + 3 H+ <=> Methaneselenol + 2 H2O + 2 NADP  (cytosol)
   Genes: sfu:Sfum_3874 or gva:HMPREF0424_0054 or ffa:FFWV33_10370 or myv:G155_14230

Genes: rpe:RPE_1761, abq:ABAZ39_06030, azt:TSH58p_03810, pmob:HG718_01310, pcay:FRD00_13355, gva:HMPREF0424_0934, daa:AKL17_2636, sfu:Sfum_3874, gva:HMPREF0424_0054, ffa:FFWV33_10370, myv:G155_14230